NAD biosynthesis in Duffyella gerundensis AR

Genome GCF_020342335.1 (Gammaproteobacteria); 9 of 9 orthologous groups present.

- NadB, Aspartate oxidase (COG0029; EC 1.4.3.16): J9874_RS03675 (WP_225701420.1, 539 aa)
  L-aspartate + O2 = iminosuccinate + H2O2
- NadA, Quinolinate synthase (COG0379; EC 2.5.1.72): J9874_RS11235 (WP_225700877.1, 353 aa)
  iminosuccinate + dihydroxyacetone phosphate = quinolinate + phosphate + 2 H2O + H(+)
- NadC, Nicotinate-nucleotide pyrophosphorylase (COG0157; EC 2.4.2.19): J9874_RS13355 (WP_225700993.1, 296 aa)
  nicotinate beta-D-ribonucleotide + CO2 + diphosphate = quinolinate + 5-phospho-alpha-D-ribose 1-diphosphate + 2 H(+)
- PncB, Nicotinate phosphoribosyltransferase (COG1488; EC 6.3.4.21): J9874_RS10385 (WP_225700812.1, 401 aa)
  5-phospho-alpha-D-ribose 1-diphosphate + nicotinate + ATP + H2O = nicotinate beta-D-ribonucleotide + ADP + phosphate + diphosphate
- NadD, Nicotinate mononucleotide adenylyltransferase (COG1057; EC 2.7.7.18): J9874_RS11600 (WP_067428645.1, 216 aa)
  nicotinate beta-D-ribonucleotide + ATP + H(+) = deamido-NAD(+) + diphosphate
- NadE, NAD+ synthase (COG0171; EC 6.3.1.5): J9874_RS08755 (WP_187486668.1, 275 aa)
  deamido-NAD(+) + NH4(+) + ATP = AMP + diphosphate + NAD(+) + H(+)
- NadR, Nicotinamide mononucleotide adenylyltransferase (COG1056; EC 2.7.7.1): J9874_RS13840 (WP_187485823.1, 408 aa)
  beta-nicotinamide D-ribonucleotide + ATP + H(+) = diphosphate + NAD(+)
- PncC, Nicotinamide mononucleotide deamidase (COG1546; EC 3.5.1.42): J9874_RS02515 (WP_225701372.1, 161 aa), J9874_RS03260 (WP_067435488.1, 166 aa)
  beta-nicotinamide D-ribonucleotide + H2O = nicotinate beta-D-ribonucleotide + NH4(+)
- NadR3, Ribosylnicotinamide kinase (COG3172; EC 2.7.1.22): J9874_RS13840 (WP_187485823.1, 408 aa)
  beta-nicotinamide D-riboside + ATP = beta-nicotinamide D-ribonucleotide + ADP + H(+)
